Pathway: Tryptophan metabolism - Argentina anserina (silverweed cinquefoil)
KEGG pathway aans00380
Organism: Argentina anserina (silverweed cinquefoil) (Eukaryotes > Plants > Eudicots > Rose family)
Derived from the reference map by orthology, which does not show that the pathway is active here.
Only part of this genome's gene assignments is listed here.
Class: Metabolism > Amino acid metabolism

Reactions:
  N-Acetylserotonin => Melatonin. S-Adenosyl-L-methionine + N-Acetylserotonin <=> S-Adenosyl-L-homocysteine + Melatonin (R03130, EC 2.1.1.4). Catalysed by caffeic acid 3-O-methyltransferase / acetylserotonin O-methyltransferase / flavone 3'-O-methyltransferase: 126783326, 126804089; acetylserotonin O-methyltransferase, plant: 126799903.
  3-Hydroxyanthranilate => Cinnavalininate. 2 3-Hydroxyanthranilate + 4 Oxygen <=> Cinnavalininate + 2 Superoxide + 2 Hydrogen peroxide + 2 H+ (R02670, EC 1.11.1.6). Catalysed by catalase: 126794032.
  Indole-3-acetate => 2-Oxoindole-3-acetate. Indole-3-acetate + 2-Oxoglutarate + Oxygen <=> 2-Oxoindole-3-acetate + Succinate + CO2 (R12501, EC 1.14.11.-). Catalysed by 2-oxoglutarate-dependent dioxygenase: 126784759.
  Indole-3-acetaldehyde => Indole-3-acetate. Indole-3-acetaldehyde + NAD+ + H2O <=> Indole-3-acetate + NADH + H+ (R02678, EC 1.2.1.3). Catalysed by aldehyde dehydrogenase (NAD+): 126783566, 126790303, 126794357, 126798733, 126800451, 126804985; aldehyde dehydrogenase family 7 member A1: 126804059.
  Indolepyruvate => L-Tryptophan. L-Methionine + Indolepyruvate <=> 4-Methylthio-2-oxobutanoic acid + L-Tryptophan (R12055, EC 2.6.1.-). Catalysed by aromatic aminotransferase: 126801265.
  L-Tryptophan => Indolepyruvate. L-Tryptophan + Pyruvate <=> Indolepyruvate + L-Alanine (R10180, EC 2.6.1.99). Catalysed by L-tryptophan---pyruvate aminotransferase: 126791764, 126793831, 126795121.
  Crotonoyl-CoA => (S)-3-Hydroxybutanoyl-CoA. (S)-3-Hydroxybutanoyl-CoA <=> Crotonoyl-CoA + H2O (R03026, EC 4.2.1.17). Catalysed by enoyl-CoA hydratase: 126790392.
  5-Hydroxyindoleacetaldehyde => 5-Hydroxyindoleacetate. 5-Hydroxyindoleacetaldehyde + NAD+ + H2O <=> 5-Hydroxyindoleacetate + H+ + NADH (R04903, EC 1.2.1.3). Catalysed by aldehyde dehydrogenase (NAD+): 126783566, 126790303, 126794357, 126798733, 126800451, 126804985; aldehyde dehydrogenase family 7 member A1: 126804059.
